Peptidoglycan recycling in Litoreibacter roseus

Class: Cell wall biogenesis. Proteins placed by automatic annotation (unreviewed entries).

Member: anhydro-N-acetylmuramic acid kinase (EC 2.7.1.170). Genes: anmK (KIN_31100, A0A6N6JIE0)
  1,6-anhydro-N-acetyl-beta-muramate + ATP + H2O = N-acetyl-D-muramate 6-phosphate + ADP + H(+) [RHEA:24952]
